A KEGG organism pathway
Organism: Bradyrhizobium oligotrophicum (Prokaryotes > Bacteria > Alphaproteobacteria > Bradyrhizobium)
Derived from the reference map by orthology, which does not show that the pathway is active here.

[Interactions and regulation (reference wiring, genes placed by orthology)]
S58_11190 [MMAB] activates Cob(II)alamin by binding.
Cobamide coenzyme activates S58_49330 [MUT]/S58_49350 [MUT].
Cobamide coenzyme binds S58_49390 [MMAA].
S58_49390 [MMAA] binds S58_49330 [MUT]/S58_49350 [MUT].

[Genes]
S58_11190: putative putative ATP/cob(I)alamin adenosyltransferase [K00798; EC 2.5.1.17]
S58_49390: putative LAO/AO transport system kinase, ArgK family [K07588; EC 3.6.5.-]
S58_49330: methylmalonyl-CoA mutase small subunit [K01847; EC 5.4.99.2]
S58_49350: methylmalonyl-CoA mutase large subunit [K01847; EC 5.4.99.2]
S58_66350: B12-dependent homocysteine-N5-methyltetrahydrofolate transmethylase [K00548; EC 2.1.1.13]

The pathway described above: Cobalamin transport and metabolism - Bradyrhizobium oligotrophicum
KEGG pathway aol04980
Class: Organismal Systems > Digestive system
